Protein modification > protein folding > protein folding catalyst (Cyclophilin)
Spirodela polyrhiza, MapMan bin assignment (PLAZA 5.0)

Identifier: 18.13.1
Parent bin: Protein modification > protein folding

Genes assigned to this bin (15):
Spipo0G0001800, Spipo0G0068900, Spipo11G0041900, Spipo14G0058700, Spipo19G0019100, Spipo1G0024300, Spipo1G0064300, Spipo1G0093400, Spipo21G0005200, Spipo22G0018500, Spipo27G0006200, Spipo4G0015200, Spipo5G0050100, Spipo9G0020500, Spipo9G0059800
